Phytohormone action > abscisic acid > conjugation and degradation > abscisic acid hydroxylase (CYP707A)
Glycine max, MapMan bin assignment (MapMan store resource 533)

Identifier: 11.1.3.2
Parent bin: Phytohormone action > abscisic acid > conjugation and degradation

Genes assigned to this bin (10):
LOC100782541, LOC100786428, LOC100815135, LOC100779810, LOC100170674, CYP707A1A, LOC100779978, LOC100807446, LOC100793868, LOC100806350
